One subsystem of AGORA2 Ruminococcus albus 8, a genome-scale metabolic model of Ruminococcus albus 8, version 2.01: 13 reactions and 20 genes.

reaction | equation | compartment | EC | gene rule | PMID
Erythrose 4-phosphate dehydrogenase | D-Erythrose 4-phosphate + H2O + NAD+ <=> 4-Phospho-D-erythronate + 2 H+ + NADH | cytosol | 1.2.1.72 | 246199.4.1304.peg | -
Erythronate 4-phosphate (4per) dehydrogenase | 4-Phospho-D-erythronate + NAD+ <=> H+ + NADH + 2-Oxo-3-hydroxy-4-phosphobutanoate | cytosol | 1.1.1.290 | 246199.4.1453_4.peg or 246199.4.3771_4.peg | -
O-Phospho-4-hydroxy-L-threonine:2-oxoglutarate aminotransferase | L-glutamate + 2-Oxo-3-hydroxy-4-phosphobutanoate <=> 2-Oxoglutarate + O-Phospho-4-hydroxy-L-threonine | cytosol | 2.6.1.52 | 246199.4.3769.peg | -
4-Hydroxy-L-threonine synthase | H2O + O-Phospho-4-hydroxy-L-threonine => 4-Hydroxy-L-threonine + phosphate | cytosol | 4.2.3.1 | WP_002852269.1 or CUS_RS14695 | -
NAD-dependent threonine 4-phosphate dehydrogenase | NAD+ + O-Phospho-4-hydroxy-L-threonine <=> 2-Amino-3-oxo-4-phosphonooxybutyrate + H+ + NADH | cytosol | 1.1.1.262 | 246199.4.1968_6.peg | -
4-hydroxythreonine-4-phosphate dehydrogenase | 2-Amino-3-oxo-4-phosphonooxybutyrate + H+ => 3-Amino-2-oxopropyl phosphate + CO2 | cytosol | 1.1.1.262 | CUS_RS13445 | -
4-(phosphonooxy)threonine:NAD oxidoreductase | NAD+ + O-Phospho-4-hydroxy-L-threonine <=> 3-Amino-2-oxopropyl phosphate + CO2 + NADH | cytosol | - | CUS_RS13445 | -
Pyridoxine biosynthesis glutamine amidotransferase | Glyceraldehyde 3-phosphate + L-glutamine + D-ribulose 5-phosphate(2-) => L-glutamate + 3 H2O + H+ + phosphate + Pyridoxal 5-phosphate | cytosol | 2.4.2.- | (CUS_RS05275 or CUS_RS07215) or (CUS_RS05280 or CUS_RS07210) | -
Pyridoxamine Kinase | ATP + Pyridoxamine => ADP + H+ + Pyridoxamine 5-phosphate | cytosol | 2.7.1.35 | (WP_002847953.1 or CUS_RS04730) or (CUS_RS03810 or CUS_RS08230 or WP_002847587.1) | -
Pyridoxamine 5-Phosphate Oxidase | H2O + O2 + Pyridoxamine 5-phosphate => Hydrogen peroxide + Ammonium + Pyridoxal 5-phosphate | cytosol | 1.4.3.5 | WP_002852338.1 or CUS_RS12270 | -
Pyridoxal Kinase | ATP + Pyridoxal => ADP + H+ + Pyridoxal 5-phosphate | cytosol | 2.7.1.35 | 246199.4.3266_11.peg | -
Pyridoxine Kinase | ATP + Pyridoxine => ADP + H+ + Pyridoxine 5-phosphate | cytosol | 2.7.1.35 | (WP_002847953.1 or CUS_RS04730) or (CUS_RS03810 or CUS_RS08230 or WP_002847587.1) | -
pyridoxine 5-phosphate oxidase (anaerboic | NAD+ + Pyridoxine 5-phosphate => H+ + NADH + Pyridoxal 5-phosphate | cytosol | 1.4.3.5 | - | -

Genes: WP_002852269.1, CUS_RS14695, CUS_RS13445, 246199.4.1304.peg, 246199.4.3769.peg, 246199.4.1453_4.peg, 246199.4.3771_4.peg, 246199.4.1968_6.peg, CUS_RS05275, CUS_RS07215, CUS_RS05280, CUS_RS07210, WP_002852338.1, CUS_RS12270, WP_002847953.1, CUS_RS04730, CUS_RS03810, CUS_RS08230, WP_002847587.1, 246199.4.3266_11.peg

Subsystem: Vitamin B6 metabolism